Acetoin degradation in Salibacterium halotolerans

Class: Ketone degradation. Proteins placed by automatic annotation (unreviewed entries).

Other members. Genes: SAMN05518683_11664 (A0A1I5VK97)
